Organism: Tripterygium wilfordii
Source: MapMan bin assignment (PLAZA 5.0)

Susceptibility factor (1):
TWI36G1026

Resistance factor (3):
TWI15G0156, TWI63G1099, TWI38G0253

MapMan bin: External stimuli response > virus > virus infection
Identifier: 26.11.3
Parent bin: External stimuli response > virus
Child terms with annotated genes: External stimuli response > virus > virus infection > susceptibility factor (EXA1) (1); External stimuli response > virus > virus infection > resistance factor (BTR1) (3)
